EMBL GEMs Kriegella aquimaris DSM 19886, a genome-scale metabolic model of Kriegella aquimaris DSM 19886: subsystems with one or two reactions
The model file names no subsystems; reactions are grouped by the subsystem or pathway that their identifiers have in BiGG, VMH, KEGG or MetaCyc, so a group may be only a fragment of its pathway.

Ubiquinone and other terpenoid-quinone biosynthesis
1. 2 succinyl 6 hydroxy 2 4 cyclohexadiene 1 carboxylate synthase (2S6HCCi), EC 2.2.1.9, 2.5.1.64, 4.1.1.71
   2-Oxoglutarate + H+ + Isochorismate => 2-Succinyl-6-hydroxy-2,4-cyclohexadiene-1-carboxylate + CO2 + Pyruvate  (cytosol)
   Genes: WP_089887683.1

Fatty Acid Degradation
1. Acyl-CoA dehydrogenase (butanoyl-CoA) (ACOAD1), EC 1.3.99.2
   Crotonoyl-CoA + H+ + NADH => Butanoyl-CoA + NAD+  (cytosol)
   Genes: WP_089887780.1 or WP_089888776.1 or WP_089888875.1 or WP_089893804.1 or WP_089895060.1
2. Acyl-CoA dehydrogenase (hexanoyl-CoA) (ACOAD2), EC 1.3.1.44
   H+ + Trans-Hex-2-enoyl-CoA + NADH => Hexanoyl-CoA (n-C6:0CoA) + NAD+  (cytosol)
   Genes: WP_089888776.1 or WP_089893804.1 or WP_089895060.1

Nucleotides
1. Adenylate kinase (d form) (ADKd)
   DAMP + DATP <=> 2 DADP  (cytosol)
   Genes: WP_089893973.1
2. Sulfate adenylyltransferase (SADT), EC 2.7.7.4
   ATP + H+ + Sulfate => Adenosine 5'-phosphosulfate + Diphosphate  (cytosol)
   Genes: WP_089888504.1 and WP_089888889.1

IMP Biosynthesis
1. Phosphoribosylaminoimidazole carboxylase (AIRCr), EC 4.1.1.21
   5-amino-1-(5-phospho-D-ribosyl)imidazole + CO2 <=> 5-amino-1-(5-phospho-D-ribosyl)imidazole-4-carboxylate + H+  (cytosol)
   Genes: WP_089893969.1 and WP_089893971.1

Glycerolipid metabolism
1. Alcohol dehydrogenase  glycerol  NADP (ALCD19y), EC 1.1.1.72
   D-Glyceraldehyde + H+ + NADPH => Glycerol + NADP+  (cytosol)
   Genes: WP_089884372.1 or WP_089894799.1
2. D-Glyceraldehyde dehydrogenase (GLYALDDr), EC 1.2.1.3
   D-Glyceraldehyde + H2O + NAD+ => (R)-Glycerate + 2 H+ + NADH  (cytosol)
   Genes: WP_089887313.1

Redox Metabolism
1. Peroxidase (multiple substrates) (PRDX), EC 1.11.1.7
   Hydrogen peroxide + Methanol => Formaldehyde + 2 H2O  (cytosol)
   Genes: WP_089888048.1
2. Aldehyde dehydrogenase  formaldehyde  NAD (ALDD1), EC 1.2.1.46
   Formaldehyde + H2O + NAD+ => Formate + 2 H+ + NADH  (cytosol)
   Genes: WP_089890547.1

Tryptophan metabolism
1. Aldehyde dehydrogenase (indole-3-acetaldehyde, NAD) (ALDD20x), EC 1.2.1.3
   H2O + NAD+ + Indole 3 acetaldehyde => 2 H+ + NADH + Indole 3 acetate  (cytosol)
   Genes: WP_089887313.1

Phenylalanine, tyrosine and tryptophan biosynthesis
1. Anthranilate synthase 2 (ANS2), EC 4.1.3.27
   Chorismate + Ammonium => Anthranilate + H+ + H2O + Pyruvate  (cytosol)
   Genes: WP_089895039.1 and WP_089895106.1

Alternate Carbon and Nitrogen source, Amines and Polyamines Metabolism
1. Betaine-aldehyde dehydrogenase (BETALDHy), EC 1.2.1.8
   Betaine aldehyde + H2O + NADP+ => Glycine betaine + 2 H+ + NADPH  (cytosol)
   Genes: WP_089892937.1 or WP_089893101.1
2. CHOLINE-SULFATASE-RXN (CHOLSH), EC 3.1.6.6
   H2O + Choline sulfate => Choline + H+ + Sulfate  (cytosol)
   Genes: WP_089886028.1

Other function
1. Choline dehydrogenase  FAD dependent (CHOLD2), EC 1.1.99.1
   Choline + FAD => Betaine aldehyde + FADH2  (cytosol)

Transport, ABC system
1. Choline sulfate ABC transporter (CHOLSabc)
   ATP [cytosol] + H2O [cytosol] + Choline sulfate [periplasm] => ADP [cytosol] + H+ [cytosol] + Phosphate [cytosol] + Choline sulfate [cytosol]

Membrane bioenergetics
1. Menaquinol oxidase  71 protons (CYTB_B2)
   2 H+ [cytosol] + 0.5 O2 [cytosol] + Menaquinol 7 [cytosol] => H2O [cytosol] + 2 H+ [extracellular space] + Menaquinone 7 [cytosol]
2. NADH dehydrogenase  Menaquinone 7  no proton (NADH4)
   H+ + NADH + Menaquinone 7 => NAD+ + Menaquinol 7  (cytosol)
   Genes: WP_089892484.1

Purine metabolism
1. Deoxyadenosine kinase (DADNK), EC 2.7.1.76
   ATP + Deoxyadenosine => ADP + DAMP + H+  (cytosol)
   Genes: WP_089888536.1
2. Deoxyguanosine kinase (DGNSK), EC 2.7.1.113, 2.7.1.145, 2.7.1.74
   ATP + Deoxyguanosine => ADP + DGMP + H+  (cytosol)
   Genes: WP_089893871.1

Other Amino Acid Metabolism
1. D amino acid oxidase (DALAOX), EC 1.4.3.3
   D-Alanine + H2O + O2 => Hydrogen peroxide + Ammonium + Pyruvate  (cytosol)
   Genes: WP_089893110.1
2. G glutamyltransferase (GTMLT), EC 2.3.2.2
   L-Alanine + Reduced glutathione => Cys-Gly + 5 L Glutamyl L alanine  (cytosol)
   Genes: WP_089884162.1

Tetrahydrobiopterin
1. 6,7-dihydropteridine reductase (DHPR), EC 1.5.1.34
   H+ + NADH + 6,7-Dihydrobiopterin => NAD+ + Tetrahydrobiopterin  (cytosol)
   Genes: WP_089884382.1

Energy Metabolism
1. Quinon:iron(III) oxidoreductase (FERIRDe)
   2 Fe3+ [extracellular space] + Ubiquinol [cytosol] => 2 Fe2+ [extracellular space] + 2 H+ [extracellular space] + Ubiquinone [cytosol]
2. Succinate dehydrogenase cytochrome b (SUCD3)
   FADH2 + Ubiquinone => FAD + Ubiquinol  (cytosol)
   Genes: WP_089888846.1

Glycolysis
1. GADktpp, EC 1.1.99.3
   FAD [cytosol] + D-Gluconate [periplasm] <=> FADH2 [cytosol] + 2-Dehydro-D-gluconate [periplasm]
   Genes: WP_089891320.1 and WP_089893129.1

Galactose metabolism
1. Galactose 1 phosphate uridylyltransferase (GALT), EC 2.7.7.64
   Alpha-D-Galactose 1-phosphate + H+ + UTP <=> Diphosphate + UDPgalactose  (cytosol)

One carbon pool by folate
1. Glycine cleavage complex (GCCb), EC 2.1.2.10
   5,6,7,8-Tetrahydrofolate + S Aminomethyldihydrolipoylprotein => 5,10-Methylenetetrahydrofolate + Ammonium + Dihydrolipolprotein  (cytosol)
   Genes: WP_089895492.1 or (WP_089892129.1 and WP_089895492.1)

Putative Transporters
1. D-glucarate transport via proton symport, reversible (GLCRt2r)
   D-Glucarate [extracellular space] + H+ [extracellular space] <=> D-Glucarate [cytosol] + H+ [cytosol]

Glucan Metabolism
1. Glucan hydrolysis by beta-1,4- and beta-1,3 glucosidase (GLS)
   3 H2O + Beta-1,3/1,4-glucan (Barley, n=4, Glc beta1->3,4 Glc) => 4 D-Glucose  (cytosol)
   Genes: WP_089886821.1
2. Glucan hydrolysis by beta-1,4- and beta-1,3 glucosidase (GLS2)
   5 H2O + Beta-1,3/1,4-glucan (Barley, n=6, Glc beta1->3,4 Glc) => 6 D-Glucose  (cytosol)
   Genes: WP_089886821.1

Terpenoid backbone biosynthesis
1. Hydroxymethylglutaryl-CoA lyase (HMGL), EC 4.1.3.4
   Hydroxymethylglutaryl CoA => Acetoacetate + Acetyl-CoA  (cytosol)
   Genes: WP_089895247.1

Fatty acid elongation
1. B-ketoacyl synthetase (palmitate, n-C16:0) (KAS8), EC 2.3.1.85
   Acetyl-CoA + 20 H+ + 7 Malonyl-CoA + 14 NADPH => 7 CO2 + 8 CoA + 6 H2O + Hexadecanoate (n-C16:0) + 14 NADP+  (cytosol)
   Genes: WP_089886542.1 and WP_089894244.1

Laminarine Metabolism
1. Laminarinase (extracellular) (LMNe)
   14 H2O + Laminarin (n=30 repeat units, beta -1,3 glc) => 15 Laminaribiose  (extracellular space)
   Genes: WP_089886821.1

Starch and sucrose metabolism
1. Maltose phosphorylase (MPL), EC 2.4.1.8
   Maltose + Phosphate => D-Glucose + Beta D Glucose 1 phosphate  (cytosol)
   Genes: WP_089886817.1

Other
1. Ammomnium proton dissociation (NH3c)
   H+ + Ammonia <=> Ammonium  (cytosol)
   Genes: none (spontaneous)

Biomass and maintenance functions
1. Nucleoside-triphosphatase (ATP) (NTP1), EC 3.6.4.9
   ATP + H2O => ADP + H+ + Phosphate  (cytosol)
   Genes: WP_089885005.1 or WP_089887697.1 or WP_089888460.1
2. ATP maintenance requirement (ATPM), EC 3.6.1.15, 3.6.1.3, 3.6.1.5
   ATP + H2O => ADP + H+ + Phosphate  (cytosol)
   Genes: none (spontaneous)

Nitrite metabolism
1. NTRARz
   Nitrate + Reduced thioredoxin => H2O + Nitrite + Oxidized thioredoxin  (cytosol)
   Genes: WP_089887460.1

Arabinogalactan biosynthesis
1. Rhamnosyltransferase (LPS O16 antigen biosynthesis) (O16RHAT)
   DTDP-L-rhamnose + Undecaprenyl diphospho N-acetyl-glucosamine => DTDP + H+ + Rhamanosyl-N-acetylglucosamyl-undecaprenyl diphosphate  (cytosol)
   Genes: WP_089884133.1

Glutathione metabolism
1. 5-Oxoproline amidohydrolase (ATP-hydrolysing) (ir) (OPAH), EC 3.5.2.9
   ATP + 2 H2O + 5-Oxoproline => ADP + L-Glutamate + H+ + Phosphate  (cytosol)

Photorespiration/Glyoxylate Degredation
1. Oxalate decarboxylase (OXADC), EC 4.1.1.2
   H+ + Oxalate => CO2 + Formate  (cytosol)
   Genes: WP_089893798.1

Aromatic Acid Breakdown
1. Phenylacetic acid transport via outer membrane porin (PACt1)
   Phenylacetic acid [extracellular space] <=> Phenylacetic acid [periplasm]
   Genes: WP_089885455.1

Gluconeogenesis
1. Pyruvate dehydrogenase (lipoamide) (PDHa), EC 1.2.4.1
   H+ + Pyruvate + Lipoamide => CO2 + S-Acetyldihydrolipoamide  (cytosol)
   Genes: WP_089894317.1
2. Pyruvate dehydrogenase (dihydrolipoamide) reversible (PDHbr), EC 2.3.1.12
   CoA + S-Acetyldihydrolipoamide <=> Acetyl-CoA + Dihydrolipoamide  (cytosol)

Carbohydrates and related molecules
1. B phosphoglucomutase (PGMT_B), EC 5.4.2.6
   Beta D glucose 6 phosphate <=> Beta D Glucose 1 phosphate  (cytosol)
   Genes: WP_089886816.1
2. Tartrate decarboxylase (TARTDC), EC 4.1.1.73
   H+ + L-tartrate => CO2 + (R)-Glycerate  (cytosol)
   Genes: WP_089891723.1

Homogentisate Pathway
1. L-Phenylalanine,tetrahydrobiopterin:oxygen oxidoreductase (4-hydroxylating) Phenylalanine, tyrosine and tryptophan biosynthesis EC:1.14.16.1 (PHETHPTOX)
   O2 + L-Phenylalanine + Tetrahydrobiopterin => H2O + L-Tyrosine + 6,7-Dihydrobiopterin  (cytosol)
   Genes: WP_089893288.1

Respiration
1. Polyphosphate kinase (PPK2r)
   ATP + Diphosphate => ADP + Inorganic triphosphate  (cytosol)
   Genes: WP_089895289.1 or WP_089895435.1
2. Polyphosphate kinase (PPKr)
   ATP + Phosphate => ADP + Diphosphate  (cytosol)
   Genes: WP_089895289.1 or WP_089895435.1

Vitamin B6 metabolism
1. Pyridoxine oxidase (PYDXNO), EC 1.4.3.5
   O2 + Pyridoxine => Hydrogen peroxide + Pyridoxal  (cytosol)
   Genes: WP_089886572.1 or WP_089894495.1 or WP_089895431.1 or WP_089895500.1

Pyridoxine Metabolism
1. Pyridoxal oxidase (PYDXO), EC 1.4.3.5
   2 Hydrogen peroxide + Pyridoxamine => 2 H2O + Ammonium + 0.5 O2 + Pyridoxal  (cytosol)
   Genes: WP_089886572.1 or WP_089895431.1

Alternate Carbon source
1. Raffinose hydrolase (RAFHpp), EC 3.2.1.26
   H2O + Raffinose => D-Fructose + Melibiose  (periplasm)

Secondary transporters
1. D sorbitol transport in via proton symport (SBTt2)
   H+ [extracellular space] + D-Sorbitol [extracellular space] => H+ [cytosol] + D-Sorbitol [cytosol]
   Genes: WP_089890807.1

Oxidoreduction of electron transfer metabolites
1. Succinyl-coA reductase (NADPH) (SSCOARy), EC 1.2.1.76
   H+ + NADPH + Succinyl-CoA <=> CoA + NADP+ + Succinic semialdehyde  (cytosol)
   Genes: WP_089892937.1

SUCC transport
1. Succinate transport via ABC system (SUCCabc)
   ATP [cytosol] + H2O [cytosol] + Succinate [extracellular space] => ADP [cytosol] + H+ [cytosol] + Phosphate [cytosol] + Succinate [cytosol]
   Genes: WP_089891331.1

Cofactor and Prosthetic Group Metabolism
1. Hydrogen peroxide reductase (thioredoxin) (THIORDXi), EC 1.11.1.16
   Hydrogen peroxide + Reduced thioredoxin => 2 H2O + Oxidized thioredoxin  (cytosol)
   Genes: (WP_089887544.1 and WP_089891839.1) or (WP_089887544.1 and WP_089894645.1)

Thiamine metabolism
1. Thiaminase (TMN), EC 3.5.99.2
   H2O + Thiamin => 4-Amino-5-hydroxymethyl-2-methylpyrimidine + 4-Methyl-5-(2-hydroxyethyl)-thiazole + H+  (cytosol)
   Genes: WP_089891992.1

Aminosugar metabolism
1. UDP-N-acetyl-D-glucosamine 2-epimerase (Hydrolysis) (UAG2EMA), EC 5.1.3.7
   H2O + UDP-N-acetyl-D-glucosamine => N-Acetyl-D-mannosamine + H+ + UDP  (cytosol)
   Genes: WP_089889047.1